UMP biosynthesis I

Organism: Phaseolus vulgaris
Source: CommonbeanCyc enzyme list, placed on PMN pathways by enzyme name (computationally predicted pathway/genome database)

Reaction steps:
1. 2 ATP + L-glutamine + hydrogen carbonate + H2O => L-glutamate + carbamoyl phosphate + 2 ADP + phosphate + 2 H+ (EC 6.3.5.5; CARBPSYN-RXN)
   enzyme: carbamoyl phosphate synthetase, encoded by Phvul.005G137400, Phvul.009G147600
2. L-aspartate + carbamoyl phosphate => H+ + N-carbamoyl-L-aspartate + phosphate (EC 2.1.3.2; ASPCARBTRANS-RXN)
   enzyme: aspartate carbamoyltransferase, encoded by Phvul.008G270600
3. H+ + N-carbamoyl-L-aspartate => (S)-dihydroorotate + H2O (EC 3.5.2.3; DIHYDROOROT-RXN)
   enzyme: dihydroorotase, encoded by Phvul.011G119600, Phvul.010G107600
4. an electron-transfer quinone + (S)-dihydroorotate [in] => an electron-transfer quinol + orotate [in] (EC 1.3.5.2; DIHYDROOROTATE-DEHYDROGENASE-RXN; location: inner membrane (sensu Gram-negative Bacteria))
   enzyme: dihydroorotate dehydrogenase, encoded by Phvul.007G014700
5. 5-phospho-α-D-ribose 1-diphosphate + orotate => orotidine 5'-phosphate + diphosphate (EC 2.4.2.10; OROPRIBTRANS-RXN)
   enzyme: orotate phosphoribosyltransferase, encoded by Phvul.011G207800, Phvul.005G029300
6. orotidine 5'-phosphate + H+ => UMP + CO2 (EC 4.1.1.23; OROTPDECARB-RXN)
   enzyme: orotidine-5'-phosphate decarboxylase, encoded by Phvul.011G207800, Phvul.005G029300

Genes (8): Phvul.005G137400, Phvul.009G147600, Phvul.008G270600, Phvul.011G119600, Phvul.010G107600, Phvul.007G014700, Phvul.011G207800, Phvul.005G029300

Identifier: PWY-5686
Synonyms: uridine-5'-phosphate biosynthesis I; de novo biosynthesis of uridine-5'-phosphate I; de novo biosynthesis of uridine-5'-monophosphate I
Pathway class: UMP Biosynthesis
Part of: superpathway of pyrimidine deoxyribonucleotides de novo biosynthesis; superpathway of pyrimidine ribonucleotides de novo biosynthesis
Linked pathways: UMP -> UTP and CTP de novo biosynthesis; L-aspartate -> L-aspartate biosynthesis; L-glutamine -> L-glutamine biosynthesis I
Evidence in the reference record: experimental

Summary (from the reference record of this pathway):
General background: Besides purines (see superpathway of purine nucleotides de novo biosynthesis I) pyrimidines represent the other class of nucleotides found in all living organisms. Pyrimidines belong to the most important cellular components involved in growth, development and reproduction of plants as well as a large number of essential metabolic progressions such as interconversions from sugar to polysaccharides to glycoproteins and phospholipids [PMID 12369616] [PMID 14977572] [PMID 16024685] [PMID 16669783]. The de novo biosynthesis of pyrimidine nucleotide (this pathway) appears to be one of the most ancient biochemical pathways as it is evolutionary conserved in all species. Although the enzymatic steps in this pathway are conserved throughout all living beings some differences in the enzymes are perceptible between plants and other organisms. While in plants the first three steps are catalyzed by three different proteins such as in bacteria mammals proceed via one multifunctional protein, i.e. CAD (Carbamoylphosphate/synthase-Aspartate/transcarbamoylase-Dihydroorotase) [PMID 8619816]. But then, the last two steps of the pathway are carried out by a bi-functional enzyme in plants and mammals (UMP synthetase) [PMID 2876681] [PMID 9490773] whereas bacteria express two separate proteins for that purpose. Insofar, the plant pathway in terms of enzymes resembles a chimera between prokaryotes and other eukaryotic organisms. All the enzymatic steps but one takes place in the chloroplast [PMID 16664505]. The one exception is the reaction catalyzed by dihydroorotate dehydrogenase, forming orotate (OA) from dihydroorotate (DHO) that has been found to occur in the mitochondria. Therefore the de novo pyrimidine biosynthesis pathway is distributed between two different subcellular locations implying the involvement of transporters. These transporters have to organize the transport of DHO into and OR out of the mitochondria to provide the UMP synthase with the substrate for the final reaction that forms UMP. So far, none of those transporters have been identified yet but recent research concerning a large family of nucleoside transporters in Arabidopsis thaliana indicate that some of them may be functional complementary to transporters involved in yeast pyrimidine metabolism such as the yeast uracil permease [PMID 12810710]. About the pathway: The de novo pyrimidine nucleotide biosynthetic pathway comprises of six enzymatic steps converting carbamoyl phosphate (CP), aspartate and 5-phosphoribosyl-1-pyrophosphate (PRPP) to the first pyrimidin, i.e. uridine-5'-monophosphate (UMP). The first enzyme, carbamoylphosphate synthase (CPSase) forms carbamoyl-phosphate which is not only an intermediate of pyrimidine synthesis but also a precursor for arginine biosynthesis I (via L-ornithine). The CPAse in plants consists of two subunits which are encoded by different genes. The small subunit (CarA - At3g27740) of CPAse exhibits glutamine amidotransferase activity (EC 6.3.5.5) whereas the large subunit (CarB - At1g29900) catalyzes the CPAse reaction (see ammonium + CO2 + 2 ATP + H2O → carbamoyl-phosphate + 2 ADP + phosphate + 3 H+) and is discussed as having regulatory properties. However, the enzyme has not yet been isolated and functionally characterized in Arabidosis. The next step catalyzed by aspartate transcarbamoylase (ATCase) condensates CP with aspartate and forms carbamoylaspartate (CA) [PMID 8041358] which is cyclizised in the following reaction top form the pyrimidine ring in dihydroorotate. The cDNA of Arabidopsis thaliana encoding for the corresponding enzyme, i.e. dihydroorotase has been isolated but remains to be characterized. The dihydroorotic dehydrogenase, the enzyme oxidizing dihydroorotate to yield orotate has been identified in Arabidopsis by functional complementation of auxotrophic yeast mutants [PMID 1303803] and its purified form shown to be structurally and biochemically different from the corresponding animal enzyme [PMID 12372626]. The final two steps, the condensation of orotate with PRPP forming orotidine 5'-monophosphate (OMP) followed by the decarboylation or OMP to finally form UMP is carried out by the bi-functional UMP synthase. The gene encoding this enzyme merges orotate phosphoribosyltransferase activity (5'-domain) and orotidylate decarboxylase acitivity (3'-domain) which has been shown by functional complementation in yeast mutants deficient in either one of those activities [PMID 8041358]. This step is considered as the rate-limiting step of the overall de novo biosynthesis of pyrimidine nucleotides [PMID 9490773].
